Pathway: Fructose and mannose metabolism - Pseudomonas fluorescens SBW25
KEGG pathway pfs00051
Organism: Pseudomonas fluorescens SBW25 (Prokaryotes > Bacteria > other Gammaproteobacteria > Pseudomonas)
Genes are placed on KEGG's reference pathway by orthology. The organism may not use every step.
Class: Metabolism > Carbohydrate metabolism

GDP-Man biosynthesis, Fru-6P => GDP-Man (module M01000, complete in this genome)
Step 1: D-Fructose 6-phosphate <=> D-Mannose 6-phosphate. D-Mannose 6-phosphate <=> D-Fructose 6-phosphate (R00772, EC 5.3.1.8). Catalysed by mannose-1-phosphate guanylyltransferase / mannose-6-phosphate isomerase: algA (PFLU_0979), PFLU_2081.
Step 2: D-Mannose 6-phosphate <=> D-Mannose 1-phosphate (R01818, EC 5.4.2.8). Catalysed by phosphomannomutase / phosphoglucomutase: PFLU_5986.
Step 3: D-Mannose 1-phosphate => GDP-mannose. GTP + D-Mannose 1-phosphate <=> Diphosphate + GDP-mannose (R00885, EC 2.7.7.13). Catalysed by mannose-1-phosphate guanylyltransferase: PFLU_3664; mannose-1-phosphate guanylyltransferase / mannose-6-phosphate isomerase: algA, PFLU_2081.

GDP-L-Fuc biosynthesis, GDP-Man => GDP-L-Fuc (module M01016, complete in this genome)
Step 1: GDP-mannose => GDP-4-dehydro-6-deoxy-D-mannose. GDP-mannose <=> GDP-4-dehydro-6-deoxy-D-mannose + H2O (R00888, EC 4.2.1.47). Catalysed by GDPmannose 4,6-dehydratase: PFLU_3668.
Step 2: GDP-4-dehydro-6-deoxy-D-mannose => GDP-L-fucose. GDP-L-fucose + NADP+ <=> GDP-4-dehydro-6-deoxy-D-mannose + NADPH + H+ (R05692, EC 1.1.1.271). Catalysed by GDP-L-fucose synthase: PFLU_3667.

Further reactions
- D-Fructose => D-Fructose 6-phosphate. ATP + D-Fructose <=> ADP + D-Fructose 6-phosphate (R00760, EC 2.7.1.4). Catalysed by fructokinase: PFLU_2739.
- D-Fructose 1,6-bisphosphate => D-Fructose 6-phosphate. D-Fructose 1,6-bisphosphate + H2O <=> D-Fructose 6-phosphate + Orthophosphate (R00762, EC 3.1.3.11). Catalysed by fructose-1,6-bisphosphatase I: fbp (PFLU_0355).
- D-Fructose 1,6-bisphosphate <=> D-Glyceraldehyde 3-phosphate. D-Fructose 1,6-bisphosphate <=> Glycerone phosphate + D-Glyceraldehyde 3-phosphate (R01068, EC 4.1.2.13). Catalysed by fructose-bisphosphate aldolase, class II: fbA (PFLU_5701).
- D-Glyceraldehyde 3-phosphate <=> Glycerone phosphate (R01015, EC 5.3.1.1). Catalysed by triosephosphate isomerase (TIM): PFLU_5257.
- D-Fructose 1-phosphate <=> Glycerone phosphate + D-Glyceraldehyde (R02568, EC 4.1.2.13). Catalysed by fructose-bisphosphate aldolase, class II: fbA.
- D-Fructose 1-phosphate => D-Fructose 1,6-bisphosphate. ATP + D-Fructose 1-phosphate <=> ADP + D-Fructose 1,6-bisphosphate (R13203, EC 2.7.1.56). Catalysed by 1-phosphofructokinase: fruK (PFLU_0805).
- D-Fructose => D-Fructose 1-phosphate. Protein N(pi)-phospho-L-histidine + D-Fructose <=> Protein histidine + D-Fructose 1-phosphate (R03232, EC 2.7.1.202). Catalysed by fructose PTS system EIIBC or EIIC component: fruA (PFLU_0806).
- GDP-mannose => GDP-D-mannuronate. GDP-mannose + H2O + 2 NAD+ <=> GDP-D-mannuronate + 2 NADH + 2 H+ (R00880, EC 1.1.1.132). Catalysed by GDP-mannose 6-dehydrogenase: algD (PFLU_0990).
- GDP-D-mannuronate => (beta-D-Mannuronate)n. GDP-D-mannuronate + (beta-D-Mannuronate)n <=> (beta-D-Mannuronate)n + GDP (R08692, EC 2.4.1.33). Catalysed by mannuronan synthase: PFLU_0989; mannuronan synthase: PFLU_0988.
- (beta-D-Mannuronate)n <=> (Alginate)n (R08693, EC 5.1.3.37). Catalysed by mannuronan 5-epimerase: algG (PFLU_0985).
- (Alginate)n <=> Oligouronide with 4-deoxy-alpha-L-erythro-hex-4-enopyranuronosyl group (R03706, EC 4.2.2.3). Catalysed by poly(beta-D-mannuronate) lyase: algL (PFLU_0983).
- alpha-D-Glucose <=> D-Fructose (R00878, EC 5.3.1.5). Catalysed by xylose isomerase: xylA (PFLU_2301).
- L-Fuculose 1-phosphate => (S)-Lactaldehyde + Glycerone phosphate. L-Fuculose 1-phosphate <=> Glycerone phosphate + (S)-Lactaldehyde (R02262, EC 4.1.2.17). Catalysed by L-fuculose-phosphate aldolase: PFLU_1409.
- L-Fucose => L-Fucono-1,5-lactone. L-Fucose + NAD+ <=> L-Fucono-1,5-lactone + NADH + H+ (R08926, EC 1.1.1.122). Catalysed by D-threo-aldose 1-dehydrogenase: PFLU_2568.
- Mannitol <=> D-Fructose. Mannitol + NAD+ <=> D-Fructose + NADH + H+ (R00868, EC 1.1.1.67). Catalysed by mannitol 2-dehydrogenase: PFLU_2741.
- D-Mannitol 1-phosphate <=> Mannitol. D-Mannitol 1-phosphate + H2O <=> Mannitol + Orthophosphate (R02167, EC 3.1.3.22). Catalysed by mannitol-1-/sugar-/sorbitol-6-phosphatase: PFLU_4168.

Modules complete in this genome
- GDP-L-Fuc biosynthesis, GDP-Man => GDP-L-Fuc (M01016)
- GDP-Man biosynthesis, Fru-6P => GDP-Man (M01000)
